Pathway: Valine, leucine and isoleucine biosynthesis - Mucilaginibacter ginsenosidivorans
KEGG pathway mgin00290
Organism: Mucilaginibacter ginsenosidivorans (Prokaryotes > Bacteria > Bacteroidota > Mucilaginibacter)
Projected from a reference pathway through KEGG orthologs, so not all of it need apply to this organism.
Class: Metabolism > Amino acid metabolism

Valine/isoleucine biosynthesis, pyruvate => valine / 2-oxobutanoate => isoleucine (module M00019, complete in this genome):
1. Pyruvate => (S)-2-Acetolactate. (S)-2-Acetolactate + CO2 <=> 2 Pyruvate (R00226, EC 2.2.1.6). Catalysed by acetolactate synthase I/II/III large subunit: ilvB (FRZ54_10825); acetolactate synthase I/III small subunit: ilvN (FRZ54_10820).
2. (S)-2-Acetolactate <=> 3-Hydroxy-3-methyl-2-oxobutanoic acid (R05071, EC 1.1.1.86). Catalysed by ketol-acid reductoisomerase: ilvC (FRZ54_10810).
3. 3-Hydroxy-3-methyl-2-oxobutanoic acid <=> (R)-2,3-Dihydroxy-3-methylbutanoate. (R)-2,3-Dihydroxy-3-methylbutanoate + NADP+ <=> 3-Hydroxy-3-methyl-2-oxobutanoic acid + NADPH + H+ (R04440, EC 1.1.1.86). Catalysed by ketol-acid reductoisomerase: ilvC.
Alternative to steps 2-3: (S)-2-Acetolactate => (R)-2,3-Dihydroxy-3-methylbutanoate. (R)-2,3-Dihydroxy-3-methylbutanoate + NADP+ <=> (S)-2-Acetolactate + NADPH + H+ (R04439, EC 1.1.1.86). Catalysed by ketol-acid reductoisomerase: ilvC.
4. (R)-2,3-Dihydroxy-3-methylbutanoate => 3-Methyl-2-oxobutanoic acid. (R)-2,3-Dihydroxy-3-methylbutanoate <=> 3-Methyl-2-oxobutanoic acid + H2O (R04441, EC 4.2.1.9). Catalysed by dihydroxy-acid dehydratase: ilvD (FRZ54_10830).
5. 3-Methyl-2-oxobutanoic acid => L-Valine. L-Valine + 2-Oxoglutarate <=> 3-Methyl-2-oxobutanoic acid + L-Glutamate (R01214, EC 2.6.1.42). Catalysed by branched-chain amino acid aminotransferase: FRZ54_00155, FRZ54_21205.
6. New starting compound: 2-Oxobutanoate => (S)-2-Aceto-2-hydroxybutanoate. Pyruvate + 2-Oxobutanoate <=> (S)-2-Aceto-2-hydroxybutanoate + CO2 (R08648, EC 2.2.1.6). Catalysed by acetolactate synthase I/II/III large subunit: ilvB; acetolactate synthase I/III small subunit: ilvN.
7. (S)-2-Aceto-2-hydroxybutanoate <=> (R)-3-Hydroxy-3-methyl-2-oxopentanoate (R05069, EC 1.1.1.86). Catalysed by ketol-acid reductoisomerase: ilvC.
8. (R)-3-Hydroxy-3-methyl-2-oxopentanoate <=> (R)-2,3-Dihydroxy-3-methylpentanoate. (R)-2,3-Dihydroxy-3-methylpentanoate + NADP+ <=> (R)-3-Hydroxy-3-methyl-2-oxopentanoate + NADPH + H+ (R05068, EC 1.1.1.86). Catalysed by ketol-acid reductoisomerase: ilvC.
9. (R)-2,3-Dihydroxy-3-methylpentanoate => (S)-3-Methyl-2-oxopentanoic acid. (R)-2,3-Dihydroxy-3-methylpentanoate <=> (S)-3-Methyl-2-oxopentanoic acid + H2O (R05070, EC 4.2.1.9). Catalysed by dihydroxy-acid dehydratase: ilvD.
10. (S)-3-Methyl-2-oxopentanoic acid => L-Isoleucine. L-Isoleucine + 2-Oxoglutarate <=> (S)-3-Methyl-2-oxopentanoic acid + L-Glutamate (R02199, EC 2.6.1.42). Catalysed by branched-chain amino acid aminotransferase: FRZ54_00155, FRZ54_21205.

Isoleucine biosynthesis, pyruvate => 2-oxobutanoate (module M00535, complete in this genome):
1. Pyruvate => (R)-2-Methylmalate. Acetyl-CoA + Pyruvate + H2O <=> (R)-2-Methylmalate + CoA (R07399, EC 2.3.3.21). Catalysed by (R)-citramalate synthase: FRZ54_19940.
2. (R)-2-Methylmalate => 2-Methylmaleate. (R)-2-Methylmalate <=> 2-Methylmaleate + H2O (R03896, EC 4.2.1.35). Catalysed by 3-isopropylmalate/(R)-2-methylmalate dehydratase large subunit: leuC (FRZ54_10805); 3-isopropylmalate/(R)-2-methylmalate dehydratase small subunit: leuD (FRZ54_10795).
3. 2-Methylmaleate => D-erythro-3-Methylmalate. 2-Methylmaleate + H2O <=> D-erythro-3-Methylmalate (R03898, EC 4.2.1.35). Catalysed by 3-isopropylmalate/(R)-2-methylmalate dehydratase large subunit: leuC; 3-isopropylmalate/(R)-2-methylmalate dehydratase small subunit: leuD.
4. D-erythro-3-Methylmalate => 2-Oxobutanoate. 2-Oxobutanoate + CO2 + NADH + H+ <=> D-erythro-3-Methylmalate + NAD+ (R00994, EC 1.1.1.85). Catalysed by 3-isopropylmalate dehydrogenase: leuB (FRZ54_10790).

Leucine biosynthesis, 2-oxoisovalerate => 2-oxoisocaproate (module M00432, complete in this genome):
1. 3-Methyl-2-oxobutanoic acid + Acetyl-CoA => alpha-Isopropylmalate. alpha-Isopropylmalate + CoA <=> Acetyl-CoA + 3-Methyl-2-oxobutanoic acid + H2O (R01213, EC 2.3.3.13). Catalysed by 2-isopropylmalate synthase: FRZ54_10780.
2. alpha-Isopropylmalate <=> (2R,3S)-3-Isopropylmalate. alpha-Isopropylmalate <=> 2-Isopropylmaleate + H2O (R03968, EC 4.2.1.33). Catalysed by 3-isopropylmalate/(R)-2-methylmalate dehydratase large subunit: leuC; 3-isopropylmalate/(R)-2-methylmalate dehydratase small subunit: leuD. Then: (2R,3S)-3-Isopropylmalate <=> 2-Isopropylmaleate + H2O (R04001, EC 4.2.1.33). Catalysed by 3-isopropylmalate/(R)-2-methylmalate dehydratase large subunit: leuC; 3-isopropylmalate/(R)-2-methylmalate dehydratase small subunit: leuD.
3. (2R,3S)-3-Isopropylmalate => 4-Methyl-2-oxopentanoate. (2R,3S)-3-Isopropylmalate + NAD+ <=> (2S)-2-Isopropyl-3-oxosuccinate + NADH + H+ (R04426, EC 1.1.1.85). Catalysed by 3-isopropylmalate dehydrogenase: leuB. Then: 4-Methyl-2-oxopentanoate + CO2 <=> (2S)-2-Isopropyl-3-oxosuccinate (R01652). Non-enzymatic.

Further reactions:
L-Threonine => 2-Oxobutanoate. L-Threonine <=> 2-Oxobutanoate + Ammonia (R00996, EC 4.3.1.19). Catalysed by threonine dehydratase: ilvA (FRZ54_10775).
3-Methyl-2-oxobutanoic acid => L-Valine. L-Valine + H2O + NAD+ <=> 3-Methyl-2-oxobutanoic acid + Ammonia + NADH + H+ (R01434, EC 1.4.1.9). Catalysed by leucine dehydrogenase: FRZ54_20720.
(S)-3-Methyl-2-oxopentanoic acid => L-Isoleucine. L-Isoleucine + NAD+ + H2O <=> (S)-3-Methyl-2-oxopentanoic acid + Ammonia + NADH + H+ (R02196, EC 1.4.1.9). Catalysed by leucine dehydrogenase: FRZ54_20720.
L-Leucine <=> 4-Methyl-2-oxopentanoate. L-Leucine + H2O + NAD+ <=> 4-Methyl-2-oxopentanoate + Ammonia + NADH + H+ (R01088, EC 1.4.1.9). Catalysed by leucine dehydrogenase: FRZ54_20720.
L-Leucine <=> 4-Methyl-2-oxopentanoate. L-Leucine + 2-Oxoglutarate <=> 4-Methyl-2-oxopentanoate + L-Glutamate (R01090, EC 2.6.1.42). Catalysed by branched-chain amino acid aminotransferase: FRZ54_00155, FRZ54_21205.

Modules complete in this genome:
Valine/isoleucine biosynthesis, pyruvate => valine / 2-oxobutanoate => isoleucine (M00019)
Isoleucine biosynthesis, pyruvate => 2-oxobutanoate (M00535)
Isoleucine biosynthesis, threonine => 2-oxobutanoate => isoleucine (M00570)
Leucine biosynthesis, 2-oxoisovalerate => 2-oxoisocaproate (M00432)
